Sulfur relay system - Sphingobacterium daejeonense
KEGG pathway sdj04122
Organism: Sphingobacterium daejeonense (Prokaryotes > Bacteria > Bacteroidota > Sphingobacterium)
Genes are placed on KEGG's reference pathway by orthology. The organism may not use every step.
Class: Genetic Information Processing > Folding, sorting and degradation

Interactions and regulation (reference wiring, genes placed by orthology):
- nifS/iscS activates sseA.
- nifS/iscS activates moeB.

Genes:
- nifS (NCTC13534_01391): Cysteine desulfurase [K04487; EC 2.8.1.7]
- iscS (NCTC13534_01462): Cysteine desulfurase [K04487; EC 2.8.1.7]
- sseA (NCTC13534_04340): 3-mercaptopyruvate sulfurtransferase [K01011; EC 2.8.1.1, 2.8.1.2]
- mnmA (NCTC13534_04107): tRNA-specific 2-thiouridylase mnmA [K00566; EC 2.8.1.13]
- moaE (NCTC13534_02336): Molybdopterin synthase catalytic subunit [K03635; EC 2.8.1.12]
- moeB (NCTC13534_02112): Molybdopterin-synthase adenylyltransferase [K21029; EC 2.7.7.80]
- moaC (NCTC13534_02344): Molybdenum cofactor biosynthesis protein C [K03637; EC 4.6.1.17]
- NCTC13534_02118: sulfur carrier protein ThiS [K03154]
